Organism: Ferroglobus placidus DSM 10642. Proteins placed by automatic annotation (unreviewed entries).

Member: pyridoxal 5'-phosphate synthase (glutamine hydrolyzing) (EC 4.3.3.6). Genes: pdxS (Ferp_2002, D3S076)
  aldehydo-D-ribose 5-phosphate + D-glyceraldehyde 3-phosphate + L-glutamine = pyridoxal 5'-phosphate + L-glutamate + phosphate + 3 H2O + H(+) [RHEA:31507]
Member: pyridoxal 5'-phosphate synthase (glutamine hydrolyzing) (EC 4.3.3.6); glutaminase (EC 3.5.1.2). Genes: pdxT (Ferp_2003, D3S077)
  aldehydo-D-ribose 5-phosphate + D-glyceraldehyde 3-phosphate + L-glutamine = pyridoxal 5'-phosphate + L-glutamate + phosphate + 3 H2O + H(+) [RHEA:31507]
  L-glutamine + H2O = L-glutamate + NH4(+) [RHEA:15889]

Pathway: pyridoxal 5'-phosphate biosynthesis (cofactor biosynthesis) in Ferroglobus placidus DSM 10642.
